# Coenzyme metabolism > thiamine pyrophosphate biosynthesis > thiazole biosynthesis

Organism: Setaria italica
Source: MapMan bin assignment (PLAZA 5.0)

Coenzyme metabolism > thiamine pyrophosphate biosynthesis > thiazole biosynthesis > biosynthetic protein (Thi4) (2):
Seita.4G199600, Seita.2G337800

Coenzyme metabolism > thiamine pyrophosphate biosynthesis > thiazole biosynthesis > hydoxyethylthiazole kinase (1):
Seita.5G165000

Identifier: 7.2.2
Parent bin: Coenzyme metabolism > thiamine pyrophosphate biosynthesis
Child terms with annotated genes: Coenzyme metabolism > thiamine pyrophosphate biosynthesis > thiazole biosynthesis > biosynthetic protein (Thi4) (2); Coenzyme metabolism > thiamine pyrophosphate biosynthesis > thiazole biosynthesis > hydoxyethylthiazole kinase (1)
